Glutathione metabolism in Acinonyx jubatus

Class: Sulfur metabolism. Proteins placed by automatic annotation (unreviewed entries).

Member: gamma-glutamyltransferase (EC 2.3.2.2); glutathione gamma-glutamate hydrolase (EC 3.4.19.13). Genes: GGT1 (A0A6J1Y6F4)
  an N-terminal (5-L-glutamyl)-[peptide] + an alpha-amino acid = 5-L-glutamyl amino acid + an N-terminal L-alpha-aminoacyl-[peptide] [RHEA:23904]
  glutathione + H2O = L-cysteinylglycine + L-glutamate [RHEA:28807]
  an S-substituted glutathione + H2O = an S-substituted L-cysteinylglycine + L-glutamate [RHEA:59468]
Member: gamma-glutamyltransferase (EC 2.3.2.2); glutathione gamma-glutamate hydrolase (EC 3.4.19.13). Genes: GGT7 (A0A6J2AB12)
  an N-terminal (5-L-glutamyl)-[peptide] + an alpha-amino acid = 5-L-glutamyl amino acid + an N-terminal L-alpha-aminoacyl-[peptide] [RHEA:23904]
  an S-substituted glutathione + H2O = an S-substituted L-cysteinylglycine + L-glutamate [RHEA:59468]
  glutathione + H2O = L-cysteinylglycine + L-glutamate [RHEA:28807]
Member: glutathione gamma-glutamate hydrolase (EC 3.4.19.13); gamma-glutamyltransferase (EC 2.3.2.2). Genes: GGT7 (A0A6J2ABH4)
  glutathione + H2O = L-cysteinylglycine + L-glutamate [RHEA:28807]
  an S-substituted glutathione + H2O = an S-substituted L-cysteinylglycine + L-glutamate [RHEA:59468]
  an N-terminal (5-L-glutamyl)-[peptide] + an alpha-amino acid = 5-L-glutamyl amino acid + an N-terminal L-alpha-aminoacyl-[peptide] [RHEA:23904]
Member: glutathione gamma-glutamate hydrolase (EC 3.4.19.13); gamma-glutamyltransferase (EC 2.3.2.2). Genes: GGT7 (A0A6J2A7A5)
  an S-substituted glutathione + H2O = an S-substituted L-cysteinylglycine + L-glutamate [RHEA:59468]
  an N-terminal (5-L-glutamyl)-[peptide] + an alpha-amino acid = 5-L-glutamyl amino acid + an N-terminal L-alpha-aminoacyl-[peptide] [RHEA:23904]
  glutathione + H2O = L-cysteinylglycine + L-glutamate [RHEA:28807]
Member: glutathione gamma-glutamate hydrolase (EC 3.4.19.13); gamma-glutamyltransferase (EC 2.3.2.2). Genes: GGT7 (A0A6J2A787)
  an S-substituted glutathione + H2O = an S-substituted L-cysteinylglycine + L-glutamate [RHEA:59468]
  glutathione + H2O = L-cysteinylglycine + L-glutamate [RHEA:28807]
  an N-terminal (5-L-glutamyl)-[peptide] + an alpha-amino acid = 5-L-glutamyl amino acid + an N-terminal L-alpha-aminoacyl-[peptide] [RHEA:23904]
Member: glutathione gamma-glutamate hydrolase (EC 3.4.19.13); gamma-glutamyltransferase (EC 2.3.2.2); leukotriene-C4 hydrolase (EC 3.4.19.14). Genes: GGT5 (A0A6I9ZWB9)
  an S-substituted glutathione + H2O = an S-substituted L-cysteinylglycine + L-glutamate [RHEA:59468]
  glutathione + H2O = L-cysteinylglycine + L-glutamate [RHEA:28807]
  an N-terminal (5-L-glutamyl)-[peptide] + an alpha-amino acid = 5-L-glutamyl amino acid + an N-terminal L-alpha-aminoacyl-[peptide] [RHEA:23904]
  leukotriene C4 + H2O = leukotriene D4 + L-glutamate [RHEA:31563]
  S-[(2E,6E,10E)-geranylgeranyl]-L-glutathione + H2O = S-[(2E,6E,10E)-geranylgeranyl]-L-cysteinylglycine + L-glutamate [RHEA:65120]
Other members. Genes: GGT5 (A0A6J1Y584)
